Type II secretion/Type IV pili in Peptoclostridium acidaminophilum DSM 3953

Genome GCF_000597865.1 (Clostridia); 8 of 27 orthologous groups present.

- GspE, Type II secretion system/type IV pilus assembly ATPase GspE/PulE/PilB (COG2804): EAL2_RS07530 (WP_051489119.1, 321 aa), EAL2_RS08140 (WP_025435909.1, 559 aa), EAL2_RS14790 (WP_051489120.1, 73 aa)
- GspF, Type II secretion system/type IV pilus membrane platform protein GspF/PulF/PilC (COG1459): EAL2_RS07525 (WP_207641137.1, 379 aa), EAL2_RS08130 (WP_025435907.1, 403 aa)
- GspL, Type II secretion system/type IV pilus alignment protein GspL/PulL/PilM (COG4972): EAL2_RS08110 (WP_025435904.1, 491 aa)
- GspM, Type II secretion system/type IV pilus alignment protein GspM/PulM/PilN (COG3166): EAL2_RS08110 (WP_025435904.1, 491 aa)
- GspO, Type II secretion system/type IV prepilin peptidase GspO/PulO/PilD (COG1989): EAL2_RS08120 (WP_038601973.1, 251 aa)
- GspO, Type II secretion system/type IV prepilin peptidase GspO/PulO/PilD (COG2165): EAL2_RS07520 (WP_025435788.1, 136 aa), EAL2_RS08100 (WP_025435902.1, 157 aa), EAL2_RS08115 (WP_025435905.1, 153 aa), EAL2_RS14810 (WP_025435906.1, 130 aa)
- PilT, Type IV pilus retraction ATPase PilT/PilU (COG2805): EAL2_RS08135 (WP_201770190.1, 351 aa)
- PilX, Type IV pilus assembly protein PilX (COG4726): EAL2_RS08095 (WP_025435901.1, 540 aa)
Not found in this genome: EpsS (COG6003), FimT (COG4970), GspC (COG3031), GspD (COG1450), GspN (COG6001), GspS (COG6002), ComE (COG4796), PulJ (COG4795), PilO (COG3167), FimV (COG3170), PilA (COG4969), PilE (COG4968), PilF (COG3063), PilJ (COG6004), PilV (COG4967), PilW (COG4966), PilY1 (COG3419), PilX2 (COG6006), PilY2 (COG6005)
